Propanoate metabolism in Martelella mediterranea DSM 17316 MACL11
Subsystem of EMBL GEMs Martelella mediterranea DSM 17316 MACL11, a genome-scale metabolic model of Martelella mediterranea DSM 17316 MACL11. It holds 3 reactions and 3 genes.
The model file names no subsystems; reactions are grouped by the subsystem or pathway that their identifiers have in BiGG, VMH, KEGG or MetaCyc, so a group may be only a fragment of its pathway.

1. Acetyl-CoA synthase (propionate) (ACS2), EC 6.2.1.17
   ATP + CoA + Propionate (n-C3:0) → AMP + Propanoyl-CoA + Diphosphate  (cytosol)
   Genes: WP_018066298.1

2. Propionyl-CoA carboxylase (PPCOAC), EC 6.4.1.3
   ATP + Bicarbonate + Propanoyl-CoA → ADP + H+ + (S)-Methylmalonyl-CoA + Phosphate  (cytosol)
   Genes: WP_026173513.1

3. (S)-Methylmalonate semialdehyde:NAD+ oxidoreductase (CoA-propanoylating) (MMTSAO), EC 1.2.1.27
   CoA + NAD+ + (S)-Methylmalonate semialdehyde → CO2 + NADH + Propanoyl-CoA  (cytosol)
   Genes: WP_018063730.1